Organism: Homo sapiens
Evidence: text mining, prediction, high-throughput screens or automatic expansion of pathway diagrams; not curated as such by hand

Text-mined or predicted regulation:
1. Transcription factors without a cited paper, each regulates transcription of [this gene product]: CTCF, EGR1 [PAZAR, DoRothEA confidence D]

Target: GPBAR1
Identifier: Q8TDU6
Protein name: G protein-coupled bile acid receptor 1